One subsystem of AGORA2 Bacteroides thetaiotaomicron ERR1022331, a genome-scale metabolic model of Bacteroides thetaiotaomicron ERR1022331, version 2.01: 20 reactions and 24 genes.

- ATP + 2-deoxy-D-ribose => 2-deoxy-D-ribose 5-phosphate(2-) + ADP + H+ in the cytosol. Deoxyribokinase (EC 2.7.1.15), encoded by ERR1022331.contigs.RAST.CDS.4912 or ERR1022331.contigs.RAST.CDS.4907 or ERR1022331.contigs.RAST.CDS.4908.
- 2-deoxy-D-ribose 5-phosphate(2-) <=> Acetaldehyde + Glyceraldehyde 3-phosphate in the cytosol. 2-Deoxy-D-ribose-5-phosphate acetaldehyde-lyase (EC 4.1.2.4), encoded by ERR1022331.contigs.RAST.CDS.2910 or ERR1022331.contigs.RAST.CDS.278.
- Glyceraldehyde 3-phosphate + Sedoheptulose 7-phosphate <=> D-Erythrose 4-phosphate + D-Fructose 6-phosphate in the cytosol. Transaldolase (EC 2.2.1.2), encoded by ERR1022331.contigs.RAST.CDS.2585.
- Sedoheptulose 1,7-bisphosphate <=> Dihydroxyacetone phosphate + D-Erythrose 4-phosphate in the cytosol. Sedoheptulose 1,7-bisphosphate D-glyceraldehyde-3-phosphate-lyase (EC 4.1.2.13), encoded by ERR1022331.contigs.RAST.CDS.2619 or ERR1022331.contigs.RAST.CDS.2586.
- D-Erythrose 4-phosphate + D-xylulose 5-phosphate(2-) <=> D-Fructose 6-phosphate + Glyceraldehyde 3-phosphate in the cytosol. Transketolase (EC 2.2.1.1), encoded by ERR1022331.contigs.RAST.CDS.527 or (ERR1022331.contigs.RAST.CDS.2899 or ERR1022331.contigs.RAST.CDS.351) or ERR1022331.contigs.RAST.CDS.352.
- alpha-D-Ribose 5-phosphate + D-xylulose 5-phosphate(2-) <=> Glyceraldehyde 3-phosphate + Sedoheptulose 7-phosphate in the cytosol. Transketolase (EC 2.2.1.1), encoded by ERR1022331.contigs.RAST.CDS.527 or (ERR1022331.contigs.RAST.CDS.2899 or ERR1022331.contigs.RAST.CDS.351) or ERR1022331.contigs.RAST.CDS.352.
- ATP + Sedoheptulose 7-phosphate => ADP + H+ + Sedoheptulose 1,7-bisphosphate in the cytosol. ATPSedoheptulose 7-phosphate 1-phosphotransferase (EC 2.7.1.11), encoded by ERR1022331.contigs.RAST.CDS.2799 or ERR1022331.contigs.RAST.CDS.1426.
- 2-Dehydro-3-deoxy-D-gluconate 6-phosphate => Glyceraldehyde 3-phosphate + Pyruvate in the cytosol. 2-dehydro-3-deoxy-phosphogluconate aldolase (EC 4.1.2.14), no gene assigned.
- beta-D-glucose 6-phosphate + NADP+ <=> 6-phospho-D-glucono-1,5-lactone + H+ + NADPH in the cytosol. beta-D-Glucose-6-phosphateNADP+ 1-oxoreductase (EC 1.1.1.49), encoded by ERR1022331.contigs.RAST.CDS.2561.
- 6-phospho-D-glucono-1,5-lactone + H2O => 6-Phospho-D-gluconate + H+ in the cytosol. 6-Phosphogluconolactonase (EC 3.1.1.31), encoded by ERR1022331.contigs.RAST.CDS.2560.
- 6-Phospho-D-gluconate + NADP+ => CO2 + NADPH + D-ribulose 5-phosphate(2-) in the cytosol. Phosphogluconate Dehydrogenase (EC 1.1.1.351, 1.1.1.44), encoded by ERR1022331.contigs.RAST.CDS.2563.
- D-ribulose 5-phosphate(2-) <=> D-xylulose 5-phosphate(2-) in the cytosol. Ribulose 5-Phosphate 3-Epimerase (EC 5.1.3.1), encoded by ERR1022331.contigs.RAST.CDS.1738.
- alpha-D-Ribose 5-phosphate <=> D-ribulose 5-phosphate(2-) in the cytosol. Ribose-5-Phosphate Isomerase (EC 5.3.1.6), encoded by ERR1022331.contigs.RAST.CDS.1504 or ERR1022331.contigs.RAST.CDS.526.
- 6-Phospho-D-gluconate + NAD+ => CO2 + NADH + D-ribulose 5-phosphate(2-) in the cytosol. phosphogluconate dehydrogenase, NAD-dependent, encoded by ERR1022331.contigs.RAST.CDS.2563.
- D-Glucose 6-phosphate + NADP+ => 6-phospho-D-glucono-1,5-lactone + H+ + NADPH in the cytosol. glucose 6-phosphate dehydrogenase, encoded by ERR1022331.contigs.RAST.CDS.2561.
- ATP + D-ribose => ADP + H+ + alpha-D-Ribose 5-phosphate in the cytosol. Ribokinase (EC 2.7.1.15), encoded by ERR1022331.contigs.RAST.CDS.4908 or ERR1022331.contigs.RAST.CDS.4907 or ERR1022331.contigs.RAST.CDS.4912.
- ATP + alpha-D-Ribose 5-phosphate <=> AMP + H+ + 5-Phospho-alpha-D-ribose 1-diphosphate in the cytosol. Phosphoribosylpyrophosphate Synthetase (EC 2.7.6.1), encoded by ERR1022331.contigs.RAST.CDS.1862.
- ATP + D-ribulose => ADP + H+ + D-ribulose 5-phosphate(2-) in the cytosol. D-Ribulokinase (EC 2.7.1.47), encoded by ERR1022331.contigs.RAST.CDS.530.
- ATP + L-Ribulose => ADP + H+ + L-Ribulose 5-phosphate in the cytosol. L-ribulokinase (L-ribulose) (EC 2.7.1.16), encoded by ERR1022331.contigs.RAST.CDS.530.
- ATP + D-xylulose => ADP + H+ + D-xylulose 5-phosphate(2-) in the cytosol. Xylulokinase (EC 2.7.1.17), encoded by ERR1022331.contigs.RAST.CDS.276 or ERR1022331.contigs.RAST.CDS.2148.

Genes: ERR1022331.contigs.RAST.CDS.4912, ERR1022331.contigs.RAST.CDS.4907, ERR1022331.contigs.RAST.CDS.4908, ERR1022331.contigs.RAST.CDS.2910, ERR1022331.contigs.RAST.CDS.278, ERR1022331.contigs.RAST.CDS.2619, ERR1022331.contigs.RAST.CDS.2586, ERR1022331.contigs.RAST.CDS.2561, ERR1022331.contigs.RAST.CDS.2563, ERR1022331.contigs.RAST.CDS.2799, ERR1022331.contigs.RAST.CDS.1426, ERR1022331.contigs.RAST.CDS.2560, ERR1022331.contigs.RAST.CDS.1862, ERR1022331.contigs.RAST.CDS.530, ERR1022331.contigs.RAST.CDS.1738, ERR1022331.contigs.RAST.CDS.1504, ERR1022331.contigs.RAST.CDS.526, ERR1022331.contigs.RAST.CDS.2585, ERR1022331.contigs.RAST.CDS.527, ERR1022331.contigs.RAST.CDS.2899, ERR1022331.contigs.RAST.CDS.351, ERR1022331.contigs.RAST.CDS.352, ERR1022331.contigs.RAST.CDS.276, ERR1022331.contigs.RAST.CDS.2148

Subsystem: Pentose phosphate pathway